A KEGG organism pathway
Organism: Citrobacter sedlakii (Prokaryotes > Bacteria > Enterobacteria > Citrobacter)
Genes are placed on KEGG's reference pathway by orthology. The organism may not use every step.

Reaction sequence 1 (genes listed for only part of it):
Step 1: D-Glucose 1-phosphate => dTDP-glucose. dTTP + D-Glucose 1-phosphate <=> Diphosphate + dTDP-glucose (R02328, EC 2.7.7.24). Catalysed by glucose-1-phosphate thymidylyltransferase: rfbA (JY391_22105).
Step 2: dTDP-glucose => dTDP-4-oxo-6-deoxy-D-glucose. dTDP-glucose <=> dTDP-4-oxo-6-deoxy-D-glucose + H2O (R06513, EC 4.2.1.46). Catalysed by dTDP-glucose 4,6-dehydratase: rffG (JY391_22110).
Step 3: dTDP-4-oxo-6-deoxy-D-glucose => dTDP-4-dehydro-beta-L-rhamnose. Reaction R06514. No gene is listed for this step.
Step 4: dTDP-4-dehydro-beta-L-rhamnose => dTDP-L-rhamnose. Reaction R02777. No gene is listed for this step.

Further reactions:
D-Glucose 1-phosphate <=> D-Glucose 6-phosphate (R08639, EC 5.4.2.2). Catalysed by phosphoglucomutase: pgm (JY391_14945).
1D-myo-Inositol 3-phosphate => myo-Inositol. 1D-myo-Inositol 3-phosphate + H2O <=> myo-Inositol + Orthophosphate (R01187, EC 3.1.3.25). Catalysed by myo-inositol-1(or 4)-monophosphatase: suhB (JY391_06370).
myo-Inositol => 2,4,6/3,5-Pentahydroxycyclohexanone. myo-Inositol + NAD+ <=> 2,4,6/3,5-Pentahydroxycyclohexanone + NADH + H+ (R01183, EC 1.1.1.18). Catalysed by myo-inositol 2-dehydrogenase / D-chiro-inositol 1-dehydrogenase: iolG (JY391_05280).
D-Glucose => D-Glucose 6-phosphate. ATP + D-Glucose <=> ADP + D-Glucose 6-phosphate (R00299, EC 2.7.1.2). Catalysed by glucokinase: glk (JY391_07060).

Compounds on the reference map, across all species:
D-Glucose; D-Glucose 6-phosphate; D-Glucose 1-phosphate; myo-Inositol; Streptomycin; dTDP-4-dehydro-beta-L-rhamnose; 2,4,6/3,5-Pentahydroxycyclohexanone; dTDP-glucose; Streptidine 6-phosphate; Streptomycin 6-phosphate; 1-Amino-1-deoxy-scyllo-inositol; Dihydrostreptomycin 6-phosphate; 1-Amino-1-deoxy-scyllo-inositol 4-phosphate; 1-Guanidino-1-deoxy-scyllo-inositol 4-phosphate; 1D-1-Guanidino-3-amino-1,3-dideoxy-scyllo-inositol; dTDP-L-rhamnose; dTDP-L-dihydrostreptose; 1D-myo-Inositol 3-phosphate; 1-Guanidino-1-deoxy-scyllo-inositol; 1D-1-Guanidino-1-deoxy-3-dehydro-scyllo-inositol; O-(1->4)-alpha-L-Dihydrostreptosyl-streptidine 6-phosphate; NDP-N-methyl-L-glucosamine; N1-Amidinostreptamine 6-phosphate; dTDP-4-oxo-6-deoxy-D-glucose

The pathway described above: Streptomycin biosynthesis - Citrobacter sedlakii
KEGG pathway csed00521
Class: Metabolism > Biosynthesis of other secondary metabolites

Streptomycin is an aminocyclitol-aminoglycoside antibiotic produced by Streptomyces griseus. Streptomycin consists of aminocyclitol (streptidine), 6-deoxyhexose (streptose), and N-methyl-L-glucosamine moieties, which are formed by independent biosynthetic pathways. All of the moieties are derived from D-glucose. The streptidine moiety is synthesized via myo-inositol, which is then oxidized at C-1 and transaminated to give scyllo-inosamine. After phosphorylation, the compound is transamidinated by arginine. The same procedure is repeated at the C-3 position. The streptose moiety is made from D-glucose via a dTDP-glucose pathway. The exact biosynthetic route for the N-methyl-L-glucosamine moiety is unknown, though the biosynthetic gene cluster have been proposed.

Drugs:
Streptomycin (INN)

Related pathways:
Polyketide sugar unit biosynthesis
